# Fatty acid degradation - Lates calcarifer (barramundi perch)
KEGG pathway lcf00071
Organism: Lates calcarifer (barramundi perch) (Eukaryotes > Animals > Fishes > other Teleostei)
Projected from a reference pathway through KEGG orthologs, so not all of it need apply to this organism.
Class: Metabolism > Lipid metabolism

beta-Oxidation (module M00087, complete in this genome)
1) Palmitoyl-CoA => trans-Hexadec-2-enoyl-CoA. Palmitoyl-CoA + FAD <=> trans-Hexadec-2-enoyl-CoA + FADH2 (R01279, EC 1.3.3.6, 1.3.8.7, 1.3.8.8, 1.3.8.9). Catalysed by acyl-CoA oxidase: acox1 (108875870), acox3 (108895242); acyl-CoA dehydrogenase: acadm (108884276); long-chain-acyl-CoA dehydrogenase: acadl (108873043); very long chain acyl-CoA dehydrogenase: acadvl (108897054).
2) trans-Hexadec-2-enoyl-CoA <=> (S)-3-Hydroxyhexadecanoyl-CoA. (S)-3-Hydroxyhexadecanoyl-CoA <=> trans-Hexadec-2-enoyl-CoA + H2O (R04738, EC 4.2.1.17). Catalysed by enoyl-CoA hydratase: echs1 (108888270), 108888325; enoyl-CoA hydratase / 3-hydroxyacyl-CoA dehydrogenase / 3,2-trans-enoyl-CoA isomerase: ehhadh (108901033); enoyl-CoA hydratase / long-chain 3-hydroxyacyl-CoA dehydrogenase: hadhab (108874899).
3) (S)-3-Hydroxyhexadecanoyl-CoA <=> 3-Oxopalmitoyl-CoA. (S)-3-Hydroxyhexadecanoyl-CoA + NAD+ <=> 3-Oxopalmitoyl-CoA + NADH + H+ (R04737, EC 1.1.1.211, 1.1.1.35). Catalysed by 3-hydroxyacyl-CoA dehydrogenase: hadh (108888245); enoyl-CoA hydratase / 3-hydroxyacyl-CoA dehydrogenase / 3,2-trans-enoyl-CoA isomerase: ehhadh; enoyl-CoA hydratase / long-chain 3-hydroxyacyl-CoA dehydrogenase: hadhab.
4) 3-Oxopalmitoyl-CoA <=> Tetradecanoyl-CoA + Acetyl-CoA. Tetradecanoyl-CoA + Acetyl-CoA <=> CoA + 3-Oxopalmitoyl-CoA (R03991, EC 2.3.1.16). Catalysed by acetyl-CoA acyltransferase 2: acaa2 (108881684); acetyl-CoA acyltransferase: hadhb (108888909); acetyl-CoA acyltransferase 1: acaa1 (108888719).
5) Tetradecanoyl-CoA => trans-Tetradec-2-enoyl-CoA. Tetradecanoyl-CoA + FAD <=> trans-Tetradec-2-enoyl-CoA + FADH2 (R03990, EC 1.3.3.6, 1.3.8.7, 1.3.8.8, 1.3.8.9). Catalysed by acyl-CoA oxidase: acox1, acox3; acyl-CoA dehydrogenase: acadm; long-chain-acyl-CoA dehydrogenase: acadl; very long chain acyl-CoA dehydrogenase: acadvl.
6) trans-Tetradec-2-enoyl-CoA <=> (S)-3-Hydroxytetradecanoyl-CoA. (S)-3-Hydroxytetradecanoyl-CoA <=> trans-Tetradec-2-enoyl-CoA + H2O (R04740, EC 4.2.1.17). Catalysed by enoyl-CoA hydratase: echs1, 108888325; enoyl-CoA hydratase / 3-hydroxyacyl-CoA dehydrogenase / 3,2-trans-enoyl-CoA isomerase: ehhadh; enoyl-CoA hydratase / long-chain 3-hydroxyacyl-CoA dehydrogenase: hadhab.
7) (S)-3-Hydroxytetradecanoyl-CoA <=> 3-Oxotetradecanoyl-CoA. (S)-3-Hydroxytetradecanoyl-CoA + NAD+ <=> 3-Oxotetradecanoyl-CoA + NADH (R04739, EC 1.1.1.211, 1.1.1.35). Catalysed by 3-hydroxyacyl-CoA dehydrogenase: hadh; enoyl-CoA hydratase / 3-hydroxyacyl-CoA dehydrogenase / 3,2-trans-enoyl-CoA isomerase: ehhadh; enoyl-CoA hydratase / long-chain 3-hydroxyacyl-CoA dehydrogenase: hadhab.
8) 3-Oxotetradecanoyl-CoA <=> Lauroyl-CoA + Acetyl-CoA. Lauroyl-CoA + Acetyl-CoA <=> CoA + 3-Oxotetradecanoyl-CoA (R03858, EC 2.3.1.16). Catalysed by acetyl-CoA acyltransferase 2: acaa2; acetyl-CoA acyltransferase: hadhb; acetyl-CoA acyltransferase 1: acaa1.
9) Lauroyl-CoA => 2-trans-Dodecenoyl-CoA. Lauroyl-CoA + FAD <=> 2-trans-Dodecenoyl-CoA + FADH2 (R03857, EC 1.3.3.6, 1.3.8.7, 1.3.8.8). Catalysed by acyl-CoA oxidase: acox1, acox3; acyl-CoA dehydrogenase: acadm; long-chain-acyl-CoA dehydrogenase: acadl.
10) 2-trans-Dodecenoyl-CoA <=> (S)-3-Hydroxydodecanoyl-CoA. (S)-3-Hydroxydodecanoyl-CoA <=> 2-trans-Dodecenoyl-CoA + H2O (R04170, EC 4.2.1.17). Catalysed by enoyl-CoA hydratase: echs1, 108888325; enoyl-CoA hydratase / 3-hydroxyacyl-CoA dehydrogenase / 3,2-trans-enoyl-CoA isomerase: ehhadh; enoyl-CoA hydratase / long-chain 3-hydroxyacyl-CoA dehydrogenase: hadhab.
11) (S)-3-Hydroxydodecanoyl-CoA <=> 3-Oxododecanoyl-CoA. (S)-3-Hydroxydodecanoyl-CoA + NAD+ <=> 3-Oxododecanoyl-CoA + NADH + H+ (R04741, EC 1.1.1.211, 1.1.1.35). Catalysed by 3-hydroxyacyl-CoA dehydrogenase: hadh; enoyl-CoA hydratase / 3-hydroxyacyl-CoA dehydrogenase / 3,2-trans-enoyl-CoA isomerase: ehhadh; enoyl-CoA hydratase / long-chain 3-hydroxyacyl-CoA dehydrogenase: hadhab.
12) 3-Oxododecanoyl-CoA <=> Decanoyl-CoA + Acetyl-CoA. Decanoyl-CoA + Acetyl-CoA <=> CoA + 3-Oxododecanoyl-CoA (R04742, EC 2.3.1.16). Catalysed by acetyl-CoA acyltransferase 2: acaa2; acetyl-CoA acyltransferase: hadhb; acetyl-CoA acyltransferase 1: acaa1.
13) Decanoyl-CoA => trans-Dec-2-enoyl-CoA. Decanoyl-CoA + FAD <=> trans-Dec-2-enoyl-CoA + FADH2 (R04754, EC 1.3.3.6, 1.3.8.7, 1.3.8.8). Catalysed by acyl-CoA oxidase: acox1, acox3; acyl-CoA dehydrogenase: acadm; long-chain-acyl-CoA dehydrogenase: acadl.
14) trans-Dec-2-enoyl-CoA <=> (S)-Hydroxydecanoyl-CoA. (S)-Hydroxydecanoyl-CoA <=> trans-Dec-2-enoyl-CoA + H2O (R04744, EC 4.2.1.17). Catalysed by enoyl-CoA hydratase: echs1, 108888325; enoyl-CoA hydratase / 3-hydroxyacyl-CoA dehydrogenase / 3,2-trans-enoyl-CoA isomerase: ehhadh; enoyl-CoA hydratase / long-chain 3-hydroxyacyl-CoA dehydrogenase: hadhab.
15) (S)-Hydroxydecanoyl-CoA <=> 3-Oxodecanoyl-CoA. (S)-Hydroxydecanoyl-CoA + NAD+ <=> 3-Oxodecanoyl-CoA + NADH + H+ (R04743, EC 1.1.1.211, 1.1.1.35). Catalysed by 3-hydroxyacyl-CoA dehydrogenase: hadh; enoyl-CoA hydratase / 3-hydroxyacyl-CoA dehydrogenase / 3,2-trans-enoyl-CoA isomerase: ehhadh; enoyl-CoA hydratase / long-chain 3-hydroxyacyl-CoA dehydrogenase: hadhab.
16) 3-Oxodecanoyl-CoA <=> Octanoyl-CoA + Acetyl-CoA. Octanoyl-CoA + Acetyl-CoA <=> CoA + 3-Oxodecanoyl-CoA (R03778, EC 2.3.1.16). Catalysed by acetyl-CoA acyltransferase 2: acaa2; acetyl-CoA acyltransferase: hadhb; acetyl-CoA acyltransferase 1: acaa1.
17) Octanoyl-CoA => trans-Oct-2-enoyl-CoA. Octanoyl-CoA + FAD <=> trans-Oct-2-enoyl-CoA + FADH2 (R03777, EC 1.3.3.6, 1.3.8.7, 1.3.8.8). Catalysed by acyl-CoA oxidase: acox1, acox3; acyl-CoA dehydrogenase: acadm; long-chain-acyl-CoA dehydrogenase: acadl.
18) trans-Oct-2-enoyl-CoA <=> (S)-3-Hydroxyoctanoyl-CoA. (S)-3-Hydroxyoctanoyl-CoA <=> trans-Oct-2-enoyl-CoA + H2O (R04746, EC 4.2.1.17). Catalysed by enoyl-CoA hydratase: echs1, 108888325; enoyl-CoA hydratase / 3-hydroxyacyl-CoA dehydrogenase / 3,2-trans-enoyl-CoA isomerase: ehhadh; enoyl-CoA hydratase / long-chain 3-hydroxyacyl-CoA dehydrogenase: hadhab.
19) (S)-3-Hydroxyoctanoyl-CoA <=> 3-Oxooctanoyl-CoA. (S)-3-Hydroxyoctanoyl-CoA + NAD+ <=> 3-Oxooctanoyl-CoA + NADH + H+ (R04745, EC 1.1.1.211, 1.1.1.35). Catalysed by 3-hydroxyacyl-CoA dehydrogenase: hadh; enoyl-CoA hydratase / 3-hydroxyacyl-CoA dehydrogenase / 3,2-trans-enoyl-CoA isomerase: ehhadh; enoyl-CoA hydratase / long-chain 3-hydroxyacyl-CoA dehydrogenase: hadhab.
20) 3-Oxooctanoyl-CoA <=> Hexanoyl-CoA + Acetyl-CoA. Hexanoyl-CoA + Acetyl-CoA <=> CoA + 3-Oxooctanoyl-CoA (R04747, EC 2.3.1.16). Catalysed by acetyl-CoA acyltransferase 2: acaa2; acetyl-CoA acyltransferase: hadhb; acetyl-CoA acyltransferase 1: acaa1.
21) Hexanoyl-CoA => trans-Hex-2-enoyl-CoA. Hexanoyl-CoA + FAD <=> trans-Hex-2-enoyl-CoA + FADH2 (R04751, EC 1.3.3.6, 1.3.8.1, 1.3.8.5, 1.3.8.7, 1.3.8.8). Catalysed by acyl-CoA oxidase: acox1, acox3; butyryl-CoA dehydrogenase: acads (108895632); acyl-CoA dehydrogenase: acadm; long-chain-acyl-CoA dehydrogenase: acadl; short-chain 2-methylacyl-CoA dehydrogenase: acadsb (108899015).
22) trans-Hex-2-enoyl-CoA <=> (S)-Hydroxyhexanoyl-CoA. (S)-Hydroxyhexanoyl-CoA <=> trans-Hex-2-enoyl-CoA + H2O (R04749, EC 4.2.1.17). Catalysed by enoyl-CoA hydratase: echs1, 108888325; enoyl-CoA hydratase / 3-hydroxyacyl-CoA dehydrogenase / 3,2-trans-enoyl-CoA isomerase: ehhadh; enoyl-CoA hydratase / long-chain 3-hydroxyacyl-CoA dehydrogenase: hadhab.
23) (S)-Hydroxyhexanoyl-CoA <=> 3-Oxohexanoyl-CoA. (S)-Hydroxyhexanoyl-CoA + NAD+ <=> 3-Oxohexanoyl-CoA + NADH + H+ (R04748, EC 1.1.1.211, 1.1.1.35). Catalysed by 3-hydroxyacyl-CoA dehydrogenase: hadh; enoyl-CoA hydratase / 3-hydroxyacyl-CoA dehydrogenase / 3,2-trans-enoyl-CoA isomerase: ehhadh; enoyl-CoA hydratase / long-chain 3-hydroxyacyl-CoA dehydrogenase: hadhab.
24) 3-Oxohexanoyl-CoA <=> Butanoyl-CoA + Acetyl-CoA. Acetyl-CoA + Butanoyl-CoA <=> CoA + 3-Oxohexanoyl-CoA (R01177, EC 2.3.1.16, 2.3.1.9). Catalysed by acetyl-CoA C-acetyltransferase: acat2 (108883119), acat1 (108894025); acetyl-CoA acyltransferase 2: acaa2; acetyl-CoA acyltransferase: hadhb; acetyl-CoA acyltransferase 1: acaa1.
25) Butanoyl-CoA => Crotonoyl-CoA. Butanoyl-CoA + FAD <=> FADH2 + Crotonoyl-CoA (R01175, EC 1.3.3.6, 1.3.8.1, 1.3.8.7). Catalysed by acyl-CoA oxidase: acox1, acox3; butyryl-CoA dehydrogenase: acads; acyl-CoA dehydrogenase: acadm; short-chain 2-methylacyl-CoA dehydrogenase: acadsb.
26) Crotonoyl-CoA <=> (S)-3-Hydroxybutanoyl-CoA. (S)-3-Hydroxybutanoyl-CoA <=> Crotonoyl-CoA + H2O (R03026, EC 4.2.1.17). Catalysed by enoyl-CoA hydratase: echs1, 108888325; enoyl-CoA hydratase / 3-hydroxyacyl-CoA dehydrogenase / 3,2-trans-enoyl-CoA isomerase: ehhadh; enoyl-CoA hydratase / long-chain 3-hydroxyacyl-CoA dehydrogenase: hadhab.
27) (S)-3-Hydroxybutanoyl-CoA <=> Acetoacetyl-CoA. (S)-3-Hydroxybutanoyl-CoA + NAD+ <=> Acetoacetyl-CoA + NADH + H+ (R01975, EC 1.1.1.35). Catalysed by 3-hydroxyacyl-CoA dehydrogenase: hadh; enoyl-CoA hydratase / 3-hydroxyacyl-CoA dehydrogenase / 3,2-trans-enoyl-CoA isomerase: ehhadh.
28) Acetoacetyl-CoA <=> Acetyl-CoA. 2 Acetyl-CoA <=> CoA + Acetoacetyl-CoA (R00238, EC 2.3.1.16, 2.3.1.9). Catalysed by acetyl-CoA C-acetyltransferase: acat2, acat1; acetyl-CoA acyltransferase 2: acaa2; acetyl-CoA acyltransferase: hadhb; acetyl-CoA acyltransferase 1: acaa1.

Further reactions
Hexadecanoic acid <=> Palmitoyl-CoA. ATP + Hexadecanoic acid + CoA <=> AMP + Palmitoyl-CoA + Diphosphate (R01280, EC 6.2.1.3). Catalysed by long-chain-fatty-acid---CoA ligase: acsl2 (108878454), acsl4a (108882774), acsl3b (108883526), acsl3a (108888204), acsl6 (108893514), acsl5 (108894803), acsl1a (108896516), 108901504; long-chain-fatty-acid---CoA ligase: 108878245, acsbg1 (108886084), acsbg2 (108896690).
L-Palmitoylcarnitine => Palmitoyl-CoA. Palmitoyl-CoA + L-Carnitine <=> CoA + L-Palmitoylcarnitine (R01923, EC 2.3.1.21). Catalysed by carnitine O-palmitoyltransferase 1, liver isoform: cpt1ab (108875287), cpt1b (108875315), 108884428, cpt1a2b (108898582); carnitine O-palmitoyltransferase 2: cpt2 (108878922), 108901685.
Glutaryl-CoA => Crotonoyl-CoA. Glutaryl-CoA + FAD <=> FADH2 + Crotonoyl-CoA + CO2 (R02487, EC 1.3.8.6). Catalysed by glutaryl-CoA dehydrogenase: gcdha (108875708), gcdhb (108898695).
cis,cis-3,6-Dodecadienoyl-CoA <=> trans,cis-Lauro-2,6-dienoyl-CoA (R04756, EC 5.3.3.8). Catalysed by enoyl-CoA hydratase / 3-hydroxyacyl-CoA dehydrogenase / 3,2-trans-enoyl-CoA isomerase: ehhadh; Delta3-Delta2-enoyl-CoA isomerase: 108898603, 108898608; Delta3-Delta2-enoyl-CoA isomerase: 108891447, 108891900.
Primary alcohol <=> Aldehyde. Primary alcohol + NAD+ <=> Aldehyde + NADH + H+ (R00623, EC 1.1.1.1). Catalysed by S-(hydroxymethyl)glutathione dehydrogenase / alcohol dehydrogenase: 108879494, 108885166, 108885167, 108897927, 108897929, 108897930, 108897931.
Aldehyde <=> Fatty acid. Aldehyde + NAD+ + H2O <=> Fatty acid + NADH + H+ (R00631, EC 1.2.1.3). Catalysed by aldehyde dehydrogenase (NAD+): 108886103, aldh3a2b (108893865), aldh16a1 (108898601), 108900322, 108900334; aldehyde dehydrogenase family 9 member A1: aldh9a1a.1 (108878969), aldh9a1b (108883809); aldehyde dehydrogenase family 7 member A1: aldh7a1 (108881294).
Fatty acid => omega-Hydroxy fatty acid. Fatty acid + Oxygen + [Reduced NADPH---hemoprotein reductase] <=> omega-Hydroxy fatty acid + [Oxidized NADPH---hemoprotein reductase] + H2O (R01348, EC 1.14.14.80). Catalysed by long-chain fatty acid omega-monooxygenase: cyp2u1 (108888243).

Modules complete in this genome
beta-Oxidation, acyl-CoA synthesis (M00086)
beta-Oxidation (M00087)
